# Lysine biosynthesis - Streptomonospora litoralis
KEGG pathway strr00300
Organism: Streptomonospora litoralis (Prokaryotes > Bacteria > Actinomycetota > Streptomonospora)
Genes are placed on KEGG's reference pathway by orthology. The organism may not use every step.
Class: Metabolism > Amino acid metabolism

[Lysine biosynthesis, succinyl-DAP pathway, aspartate => lysine (module M00016, complete in this genome)]
Step 1: L-Aspartate => 4-Phospho-L-aspartate. ATP + L-Aspartate <=> ADP + 4-Phospho-L-aspartate (R00480, EC 2.7.2.4). Catalysed by aspartate kinase: ask (EKD16_24640).
Step 2: 4-Phospho-L-aspartate => L-Aspartate 4-semialdehyde. L-Aspartate 4-semialdehyde + Orthophosphate + NADP+ <=> 4-Phospho-L-aspartate + NADPH + H+ (R02291, EC 1.2.1.11). Catalysed by aspartate-semialdehyde dehydrogenase: asd (EKD16_24635).
Step 3: L-Aspartate 4-semialdehyde => (2S,4S)-4-Hydroxy-2,3,4,5-tetrahydrodipicolinate. L-Aspartate 4-semialdehyde + Pyruvate <=> (2S,4S)-4-Hydroxy-2,3,4,5-tetrahydrodipicolinate + H2O (R10147, EC 4.3.3.7). Catalysed by 4-hydroxy-tetrahydrodipicolinate synthase: dapA (EKD16_07270), araD (EKD16_15995).
Step 4: (2S,4S)-4-Hydroxy-2,3,4,5-tetrahydrodipicolinate => 2,3,4,5-Tetrahydrodipicolinate. 2,3,4,5-Tetrahydrodipicolinate + NAD+ + H2O <=> (2S,4S)-4-Hydroxy-2,3,4,5-tetrahydrodipicolinate + NADH + H+ (R04198, EC 1.17.1.8). Catalysed by 4-hydroxy-tetrahydrodipicolinate reductase: dapB (EKD16_07240). Alternatively: 2,3,4,5-Tetrahydrodipicolinate + NADP+ + H2O <=> (2S,4S)-4-Hydroxy-2,3,4,5-tetrahydrodipicolinate + NADPH + H+ (R04199, EC 1.17.1.8). Catalysed by 4-hydroxy-tetrahydrodipicolinate reductase: dapB.
Step 5: 2,3,4,5-Tetrahydrodipicolinate => N-Succinyl-2-L-amino-6-oxoheptanedioate. Succinyl-CoA + 2,3,4,5-Tetrahydrodipicolinate + H2O <=> CoA + N-Succinyl-2-L-amino-6-oxoheptanedioate (R04365, EC 2.3.1.117). Catalysed by 2,3,4,5-tetrahydropyridine-2,6-dicarboxylate N-succinyltransferase: dapD (EKD16_03845).
Step 6: N-Succinyl-2-L-amino-6-oxoheptanedioate <=> N-Succinyl-LL-2,6-diaminoheptanedioate. N-Succinyl-LL-2,6-diaminoheptanedioate + 2-Oxoglutarate <=> N-Succinyl-2-L-amino-6-oxoheptanedioate + L-Glutamate (R04475, EC 2.6.1.17). Catalysed by acetylornithine/N-succinyldiaminopimelate aminotransferase: argD1 (EKD16_16565); N-succinyldiaminopimelate aminotransferase: dapC (EKD16_04455).
Step 7: N-Succinyl-LL-2,6-diaminoheptanedioate => LL-2,6-Diaminoheptanedioate. N-Succinyl-LL-2,6-diaminoheptanedioate + H2O <=> Succinate + LL-2,6-Diaminoheptanedioate (R02734, EC 3.5.1.18). Catalysed by succinyl-diaminopimelate desuccinylase: dapE1 (EKD16_03850).
Step 8: LL-2,6-Diaminoheptanedioate <=> meso-2,6-Diaminoheptanedioate (R02735, EC 5.1.1.7). Catalysed by diaminopimelate epimerase: dapF (EKD16_07440).
Step 9: meso-2,6-Diaminoheptanedioate => L-Lysine. meso-2,6-Diaminoheptanedioate <=> L-Lysine + CO2 (R00451, EC 4.1.1.20). Catalysed by diaminopimelate decarboxylase: btrK (EKD16_04060), lysA (EKD16_05195).

[Further reactions]
- 2-Oxoadipate <=> L-2-Aminoadipate. L-2-Aminoadipate + 2-Oxoglutarate <=> 2-Oxoadipate + L-Glutamate (R01939, EC 2.6.1.39). Catalysed by 2-aminoadipate transaminase: lysN2 (EKD16_12130).
- meso-2,6-Diaminoheptanedioate => UDP-N-acetylmuramoyl-L-alanyl-gamma-D-glutamyl-meso-2,6-diaminopimelate. ATP + UDP-N-acetylmuramoyl-L-alanyl-D-glutamate + meso-2,6-Diaminoheptanedioate <=> ADP + Orthophosphate + UDP-N-acetylmuramoyl-L-alanyl-gamma-D-glutamyl-meso-2,6-diaminopimelate (R02788, EC 6.3.2.13). Catalysed by UDP-N-acetylmuramoyl-L-alanyl-D-glutamate--2,6-diaminopimelate ligase: murE (EKD16_10505).
- UDP-N-acetylmuramoyl-L-alanyl-gamma-D-glutamyl-meso-2,6-diaminopimelate => UDP-N-acetylmuramoyl-L-alanyl-D-glutamyl-6-carboxy-L-lysyl-D-alanyl-D-alanine. ATP + UDP-N-acetylmuramoyl-L-alanyl-gamma-D-glutamyl-meso-2,6-diaminopimelate + D-Alanyl-D-alanine <=> ADP + Orthophosphate + UDP-N-acetylmuramoyl-L-alanyl-D-glutamyl-6-carboxy-L-lysyl-D-alanyl-D-alanine (R04617, EC 6.3.2.10). Catalysed by UDP-N-acetylmuramoyl-tripeptide--D-alanyl-D-alanine ligase: murF (EKD16_10510).
- L-Homoserine <=> L-Aspartate 4-semialdehyde. L-Homoserine + NAD+ <=> L-Aspartate 4-semialdehyde + NADH + H+ (R01773, EC 1.1.1.3). Catalysed by homoserine dehydrogenase: hom (EKD16_05200).
- L-Homoserine <=> L-Aspartate 4-semialdehyde. L-Homoserine + NADP+ <=> L-Aspartate 4-semialdehyde + NADPH + H+ (R01775, EC 1.1.1.3). Catalysed by homoserine dehydrogenase: hom.

[Modules complete in this genome]
- Lysine biosynthesis, succinyl-DAP pathway, aspartate => lysine (M00016)
